Exchange and demand reactions in Vitreoscilla stercoraria DSM 513
Subsystem of EMBL GEMs Vitreoscilla stercoraria DSM 513, a genome-scale metabolic model of Vitreoscilla stercoraria DSM 513. It holds 211 reactions.

Boundary reactions, extracellular space, both ways: D-Glucose; H2O; H+; 2-Phosphoglycolate; 3,4-Dihydroxybenzoate; 3,4-Dihydroxy-trans-cinnamate; L-Leucine; 3-Hydroxypropanoate; L-alanine-D-glutamate-meso-2,6-diaminoheptanedioate; 4-Hydroxybenzoate; 4-Hydroxyphenylacetaldehyde; L-Alanine; Chloride; L-alanine-D-glutamate-meso-2,6-diaminoheptanedioate-D-alanine; L-Arabinose; 4-Aminobutanoate; Acetaldehyde; Acetate; Choline; Phosphate; O-Acetyl-L-serine; Adenosine; Ammonium; Adenine; Agmatine; L-Malate; D-Alanyl-D-alanine; L-Asparagine; L-Cysteine; D-Alanine; L-Glutamine; Glycine; L-Serine; L-Threonine; L-Arginine; Cys-Gly; N-Acetyl-D-glucosamine(anhydrous)N-Acetylmuramic acid; D Arabinose; Fe3+; L-Lysine; Ornithine; L-Aspartate; L-Phenylalanine; Potassium; L-Proline; Beta-Alanine; Methanol; R R 2 3 Butanediol; Butanol; Butanesulfonate; Butanesulfonate; Butyrate (n-C4:0); Benzyl alcohol; Benzoate; Calcium; 1,5-Diaminopentane; Choline sulfate; N,N'-diacetylchitobiose; Citrate; Magnesium; Mn2+; Co2+; Zinc; Succinate; Formate; Oxalate; CO2; Core oligosaccharide lipid A; Coniferol; L-Carnitine; Cytosine; Cu2+; Cu+; Cyanate; O2; L-Glutamate; Cytidine; Diacetyl; Deoxyadenosine; Decanoate (n-C10:0); Deoxycytidine; Dodecanoate (n-C12:0); D-Lactate; Dimethyl sulfide; Dimethyl sulfoxide; Deoxyribose; D-Serine; Deoxyuridine; Hexadecanoate (n-C16:0); Hexadecenoate (n-C16:1); Octadecanoate (n-C18:0); Octadecenoate (n-C18:1); Tetradecanoate (n-C14:0); Ethanesulfonate; Ethanesulfonate; Ethanol; H2; Formaldehyde; Fe2+; Fe(III)hydroxamate; Fe(III)hydoxamate, unloaded; Enterochelin; Fe-enterobactin; Formamide; D-Fructose; Fumarate; Sn-Glycero-3-phosphocholine; Sn-Glycero-3-phosphoethanolamine; Glycerophosphoglycerol; Sn-Glycero-3-phospho-1-inositol; Glycerophosphoserine; Reduced glutathione; D-Gluconate; D-Glucuronate; Glycerol 3-phosphate; Glycine betaine; Glycerol 2-phosphate; Glycolate; Glycerol; 4-Amino-4-deoxy-L-arabinose modified core oligosaccharide lipid A (G. metallireducens, variant 1); Oxidized glutathione; Hydrogen peroxide; Guanine; Hydrogen sulfide; 3-hydroxycinnamic acid; Hexanesulfonate; L-Histidine; L-Homoserine; 4-Hydroxyphenylacetate; 3-(3-hydroxy-phenyl)propionate; Hypoxanthine; Hexanoate (n-C6:0); Taurine; Isobutyrate; L-Isoleucine; Indole; Myo-Inositol; Isethionic acid; Isethionate; KDO(2)-lipid IV(A); Lactose; KDO(2)-lipid (A); L-Lactate; Melibiose; L-Methionine; Molybdate; Undecaprenyl diphosphate; Methanesulfonate; Nitrous oxide; Nicotinate.
Boundary reactions, extracellular space, both ways: NMN; Nitrite; N Ribosylnicotinamide C11H15N2O5; Nitrate; Nitric oxide; Uridine; Oxaloacetate; Octanoate (n-C8:0); Phenylacetaldehyde; Phenylacetic acid; Propionate (n-C3:0); 1-Propanol; L-Prolinylglycine; Putrescine; Pyridoxamine; Pyridoxine; Pyruvate; Quinate; Sulfate; L-Tryptophan; L-Tyrosine; L-Valine; Ribitol; Spermidine; Urea; D-Ribose; Salmochelin-S4-Fe-III; Salmochelin-S4; Shikimate; Sulfite; Sulfur; Sucrose; Sulfoacetate; Sulfoacetate; Trans 4 Hydroxycinnamate; D-tartrate; Tetrathionate; Thiamin; Thymidine; Thymine; Trimethylamine; Trimethylamine N-oxide; Toluene; Trehalose; Thiosulfate; Tetradecenoate (n-C14:1); Tyramine; Undecaprenyl phosphate; Uracil; Vanillin; Vanillate; Xanthine; Xanthosine; L-Xylulose.
Boundary reactions, cytosol, leaves the system: 2-Octaprenyl-6-hydroxyphenol; 4-Hydroxy-benzyl alcohol; 5'-deoxyribose; Heme O; Lipoate (protein bound); Molybdate; Siroheme.